Fatty Acid Metabolism in Dictyoglomus thermophilum H 6 12 H 6 12 ATCC 35947
Subsystem of EMBL GEMs Dictyoglomus thermophilum H 6 12 H 6 12 ATCC 35947, a genome-scale metabolic model of Dictyoglomus thermophilum H 6 12 H 6 12 ATCC 35947. It holds 3 reactions.
The model file names no subsystems; reactions are grouped by the subsystem or pathway that their identifiers have in BiGG, VMH, KEGG or MetaCyc, so a group may be only a fragment of its pathway.

reaction | equation | compartment | EC | gene rule | PMID
Fatty acid oxidation (tetradecanoate) | ATP + 7 CoA + 6 FAD + 6 H2O + 6 NAD+ + Tetradecanoate (n-C14:0) → 7 Acetyl-CoA + AMP + 6 FADH2 + 6 H+ + 6 NADH + Diphosphate | cytosol | - | - | -
FAO10 | ATP + 9 CoA + 7 FAD + 8 H2O + 8 NAD+ + Octadecenoate (n-C18:1) → 9 Acetyl-CoA + AMP + 7 FADH2 + 8 H+ + 8 NADH + Diphosphate | cytosol | - | - | -
Fatty acid oxidation (octadecanoate) | ATP + 9 CoA + 8 FAD + 8 H2O + 8 NAD+ + Octadecanoate (n-C18:0) → 9 Acetyl-CoA + AMP + 8 FADH2 + 8 H+ + 8 NADH + Diphosphate | cytosol | - | - | -